# Cell wall organisation > cutin and suberin > alkyl-hydrocinnamate biosynthesis > feruroyl-coenzyme A transferase

Organism: Zoysia japonica ssp. nagirizaki
Source: MapMan bin assignment (PLAZA 5.0)

Genes assigned to this bin (3):
- Zjn_sc00054.1.g00180.1.sm.mkhc
- Zjn_sc00054.1.g00170.1.am.mk
- Zjn_sc00130.1.g00280.1.am.mkhc

Identifier: 21.9.2.1
Parent bin: Cell wall organisation > cutin and suberin > alkyl-hydrocinnamate biosynthesis
